Organism: [Haemophilus] ducreyi 35000HP. Proteins placed by automatic annotation (unreviewed entries).

Sub-pathway: 2-amino-4-hydroxy-6-hydroxymethyl-7,8-dihydropteridine diphosphate from 7,8-dihydroneopterin triphosphate
Step 3 of 4: dihydroneopterin aldolase (EC 4.1.2.25); 7,8-dihydroneopterin epimerase (EC 5.1.99.8). Genes: folB (HD_0978, Q7VMJ7)
  7,8-dihydroneopterin = 6-hydroxymethyl-7,8-dihydropterin + glycolaldehyde [RHEA:10540]
  7,8-dihydroneopterin = 7,8-dihydromonapterin [RHEA:45328]

Sub-pathway: 7,8-dihydrofolate from 2-amino-4-hydroxy-6-hydroxymethyl-7,8-dihydropteridine diphosphate and 4-aminobenzoate
Step 1 of 2: dihydropteroate synthase (EC 2.5.1.15). Genes: folP (HD_0644, Q7VNB1)
  (7,8-dihydropterin-6-yl)methyl diphosphate + 4-aminobenzoate = 7,8-dihydropteroate + diphosphate [RHEA:19949]
Step 2 of 2: tetrahydrofolate synthase (EC 6.3.2.17); dihydrofolate synthase (EC 6.3.2.12). Genes: folC (HD_1465, Q7VLH9)
  (6S)-5,6,7,8-tetrahydrofolyl-(gamma-L-Glu)(n) + L-glutamate + ATP = (6S)-5,6,7,8-tetrahydrofolyl-(gamma-L-Glu)(n+1) + ADP + phosphate + H(+) [RHEA:10580]
  7,8-dihydropteroate + L-glutamate + ATP = 7,8-dihydrofolate + ADP + phosphate + H(+) [RHEA:23584]
  10-formyltetrahydrofolyl-(gamma-L-Glu)(n) + L-glutamate + ATP = 10-formyltetrahydrofolyl-(gamma-L-Glu)(n+1) + ADP + phosphate + H(+) [RHEA:51904]
  (6R)-5,10-methylenetetrahydrofolyl-(gamma-L-Glu)(n) + L-glutamate + ATP = (6R)-5,10-methylenetetrahydrofolyl-(gamma-L-Glu)(n+1) + ADP + phosphate + H(+) [RHEA:51912]

Sub-pathway: 5,6,7,8-tetrahydrofolate from 7,8-dihydrofolate
Step 1 of 1: dihydrofolate reductase (EC 1.5.1.3). Genes: folA (HD_1118, Q7VM78)
  (6S)-5,6,7,8-tetrahydrofolate + NADP(+) = 7,8-dihydrofolate + NADPH + H(+) [RHEA:15009]

Not placed at a step:
Other members. Genes: folK (HD_0605, Q7VNE4)

Pathway: tetrahydrofolate biosynthesis (cofactor biosynthesis) in [Haemophilus] ducreyi 35000HP.
